Organism: Thermus oshimai JL-2. Proteins placed by automatic annotation (unreviewed entries).

Sub-pathway: L-valine from pyruvate
Step 1 of 4: acetolactate synthase (EC 2.2.1.6). Genes: Theos_1230 (K7QV45), Theos_1231 (U3GLI4)
  2 pyruvate + H(+) = (2S)-2-acetolactate + CO2 [RHEA:25249]
Step 2 of 4: ketol-acid reductoisomerase (NADP(+)) (EC 1.1.1.86); ketol-acid reductoisomerase [NAD(P)(+)] (EC 1.1.1.383). Genes: ilvC (Theos_1229, K7QZH7)
  (2R)-2,3-dihydroxy-3-methylbutanoate + NADP(+) = (2S)-2-acetolactate + NADPH + H(+) [RHEA:22068]
  (2R,3R)-2,3-dihydroxy-3-methylpentanoate + NADP(+) = (S)-2-ethyl-2-hydroxy-3-oxobutanoate + NADPH + H(+) [RHEA:13493]
Step 3 of 4: dihydroxy-acid dehydratase (EC 4.2.1.9). Genes: ilvD (Theos_1255, K7QZJ9)
  (2R)-2,3-dihydroxy-3-methylbutanoate = 3-methyl-2-oxobutanoate + H2O [RHEA:24809]
  (2R,3R)-2,3-dihydroxy-3-methylpentanoate = (S)-3-methyl-2-oxopentanoate + H2O [RHEA:27694]
Step 4 of 4: branched-chain-amino-acid transaminase (EC 2.6.1.42). Genes: ilvE (Theos_0241, K7R375)
  L-valine + 2-oxoglutarate = 3-methyl-2-oxobutanoate + L-glutamate [RHEA:24813]
  L-isoleucine + 2-oxoglutarate = (S)-3-methyl-2-oxopentanoate + L-glutamate [RHEA:24801]
  L-leucine + 2-oxoglutarate = 4-methyl-2-oxopentanoate + L-glutamate [RHEA:18321]

Pathway: L-valine biosynthesis (amino-acid biosynthesis) in Thermus oshimai JL-2.
